Pyridoxal 5'-phosphate salvage in Chelonobacter oris

Class: Cofactor metabolism. Proteins placed by automatic annotation (unreviewed entries).

Sub-pathway: pyridoxal 5'-phosphate from pyridoxal
Step 1 of 1: pyridoxal kinase (EC 2.7.1.35). Genes: pdxY (OA57_01505, A0A0A3ANG4)
  pyridoxal + ATP = pyridoxal 5'-phosphate + ADP + H(+) [RHEA:10224]
